Pyrimidine salvage in Hymenobacter swuensis DY53

Genome GCF_000576555.1 (Bacteroidota); 7 of 11 orthologous groups present.

- Cdd, Cytidine deaminase (COG0295; EC 3.5.4.5): HSW_RS13505 (WP_044002362.1, 164 aa)
  (1) cytidine + H2O + H(+) = uridine + NH4(+). (2) 2'-deoxycytidine + H2O + H(+) = 2'-deoxyuridine + NH4(+)
- Upp, Uracil phosphoribosyltransferase (COG0035; EC 2.4.2.9): HSW_RS03580 (WP_081768239.1, 236 aa)
  UMP + diphosphate = 5-phospho-alpha-D-ribose 1-diphosphate + uracil
- Udk, Uridine kinase (COG0572; EC 2.7.1.48): HSW_RS18035 (WP_044005047.1, 208 aa)
  (1) uridine + ATP = UMP + ADP + H(+). (2) cytidine + ATP = CMP + ADP + H(+)
- NrdB, Ribonucleotide reductase beta subunit (COG0208; EC 1.17.4.1): HSW_RS01815 (WP_071883048.1, 320 aa)
  a 2'-deoxyribonucleoside 5'-diphosphate + [thioredoxin]-disulfide + H2O = a ribonucleoside 5'-diphosphate + [thioredoxin]-dithiol
- NrdA, Ribonucleotide reductase alpha subunit (COG0209; EC 1.17.4.1): HSW_RS01800 (WP_044000588.1, 793 aa)
  a 2'-deoxyribonucleoside 5'-diphosphate + [thioredoxin]-disulfide + H2O = a ribonucleoside 5'-diphosphate + [thioredoxin]-dithiol
- Tdk, Thymidine kinase (COG1435; EC 2.7.1.21): HSW_RS03900 (WP_044000905.1, 208 aa)
  thymidine + ATP = dTMP + ADP + H(+)
- Udp, Uridine phosphorylase (COG2820; EC 2.4.2.3): HSW_RS08625 (WP_044001595.1, 257 aa), HSW_RS10495 (WP_044001887.1, 290 aa)
  uridine + phosphate = alpha-D-ribose 1-phosphate + uracil
Not found in this genome: SsnA (COG0402), PyrR (COG2065), DeoA (COG0213), URH1 (COG1957)
